Protoporphyrin-IX biosynthesis in Asaccharospora irregularis DSM 2635

Class: Porphyrin-containing compound metabolism. Proteins placed by automatic annotation (unreviewed entries).

Sub-pathway: coproporphyrinogen-III from 5-aminolevulinate
Step 1 of 4: porphobilinogen synthase (EC 4.2.1.24). Genes: SAMN04488530_13625 (A0A1M5S2P5)
  2 5-aminolevulinate = porphobilinogen + 2 H2O + H(+) [RHEA:24064]
